IMP biosynthesis via de novo pathway in Lysobacter soli

Class: Purine metabolism. Proteins placed by automatic annotation (unreviewed entries).

Sub-pathway: IMP from 5-formamido-1-(5-phospho-D-ribosyl)imidazole-4-carboxamide
Step 1 of 1: IMP cyclohydrolase (EC 3.5.4.10); phosphoribosylaminoimidazolecarboxamide formyltransferase (EC 2.1.2.3). Genes: purH (DX912_16440, A0A3D8VA53)
  IMP + H2O = 5-formamido-1-(5-phospho-D-ribosyl)imidazole-4-carboxamide [RHEA:18445]
  (6R)-10-formyltetrahydrofolate + 5-amino-1-(5-phospho-beta-D-ribosyl)imidazole-4-carboxamide = 5-formamido-1-(5-phospho-D-ribosyl)imidazole-4-carboxamide + (6S)-5,6,7,8-tetrahydrofolate [RHEA:22192]

Sub-pathway: N(1)-(5-phospho-D-ribosyl)glycinamide from 5-phospho-alpha-D-ribose 1-diphosphate
Step 1 of 2: amidophosphoribosyltransferase (EC 2.4.2.14). Genes: purF (DX912_03140, A0A3D8VK59)
  5-phospho-beta-D-ribosylamine + L-glutamate + diphosphate = 5-phospho-alpha-D-ribose 1-diphosphate + L-glutamine + H2O [RHEA:14905]
Step 2 of 2: phosphoribosylamine--glycine ligase (EC 6.3.4.13). Genes: purD (DX912_17980, A0A3D8V7G6)
  5-phospho-beta-D-ribosylamine + glycine + ATP = N(1)-(5-phospho-beta-D-ribosyl)glycinamide + ADP + phosphate + H(+) [RHEA:17453]

Sub-pathway: N(2)-formyl-N(1)-(5-phospho-D-ribosyl)glycinamide from N(1)-(5-phospho-D-ribosyl)glycinamide (10-formyl THF route)
Step 1 of 1: phosphoribosylglycinamide formyltransferase 1 (EC 2.1.2.2). Genes: purN (DX912_10920, A0A3D8VD28)
  N(1)-(5-phospho-beta-D-ribosyl)glycinamide + (6R)-10-formyltetrahydrofolate = N(2)-formyl-N(1)-(5-phospho-beta-D-ribosyl)glycinamide + (6S)-5,6,7,8-tetrahydrofolate + H(+) [RHEA:15053]

Sub-pathway: N(2)-formyl-N(1)-(5-phospho-D-ribosyl)glycinamide from N(1)-(5-phospho-D-ribosyl)glycinamide (formate route)
Step 1 of 1: phosphoribosylglycinamide formyltransferase 2 (EC 6.3.1.21). Genes: purT (DX912_12480, A0A3D8VBB9)
  N(1)-(5-phospho-beta-D-ribosyl)glycinamide + formate + ATP = N(2)-formyl-N(1)-(5-phospho-beta-D-ribosyl)glycinamide + ADP + phosphate + H(+) [RHEA:24829]

Sub-pathway: 5-amino-1-(5-phospho-D-ribosyl)imidazole from N(2)-formyl-N(1)-(5-phospho-D-ribosyl)glycinamide
Step 1 of 2: phosphoribosylformylglycinamidine synthase (EC 6.3.5.3). Genes: purL (DX912_05050, A0A3D8VIC1)
  N(2)-formyl-N(1)-(5-phospho-beta-D-ribosyl)glycinamide + L-glutamine + ATP + H2O = 2-formamido-N(1)-(5-O-phospho-beta-D-ribosyl)acetamidine + L-glutamate + ADP + phosphate + H(+) [RHEA:17129]
Step 2 of 2: phosphoribosylformylglycinamidine cyclo-ligase (EC 6.3.3.1). Genes: purM (DX912_10915, A0A3D8VCU1)
  2-formamido-N(1)-(5-O-phospho-beta-D-ribosyl)acetamidine + ATP = 5-amino-1-(5-phospho-beta-D-ribosyl)imidazole + ADP + phosphate + H(+) [RHEA:23032]

Sub-pathway: 5-amino-1-(5-phospho-D-ribosyl)imidazole-4-carboxylate from 5-amino-1-(5-phospho-D-ribosyl)imidazole (N5-CAIR route)
Step 1 of 2: 5-(carboxyamino)imidazole ribonucleotide synthase (EC 6.3.4.18). Genes: purK (DX912_10420, A0A3D8VCT6)
  5-amino-1-(5-phospho-beta-D-ribosyl)imidazole + hydrogencarbonate + ATP = 5-carboxyamino-1-(5-phospho-D-ribosyl)imidazole + ADP + phosphate + 2 H(+) [RHEA:19317]
Step 2 of 2: 5-(carboxyamino)imidazole ribonucleotide mutase (EC 5.4.99.18). Genes: purE (DX912_10425, A0A3D8VCE3)
  5-carboxyamino-1-(5-phospho-D-ribosyl)imidazole + H(+) = 5-amino-1-(5-phospho-D-ribosyl)imidazole-4-carboxylate [RHEA:13193]

Sub-pathway: 5-amino-1-(5-phospho-D-ribosyl)imidazole-4-carboxamide from 5-amino-1-(5-phospho-D-ribosyl)imidazole-4-carboxylate
Step 1 of 2: phosphoribosylaminoimidazolesuccinocarboxamide synthase (EC 6.3.2.6). Genes: purC (DX912_04650, A0A3D8VIY6)
  5-amino-1-(5-phospho-D-ribosyl)imidazole-4-carboxylate + L-aspartate + ATP = (2S)-2-[5-amino-1-(5-phospho-beta-D-ribosyl)imidazole-4-carboxamido]succinate + ADP + phosphate + 2 H(+) [RHEA:22628]
Step 2 of 2: adenylosuccinate lyase (EC 4.3.2.2). Genes: DX912_00855 (A0A3D8VJ06)
  (2S)-2-[5-amino-1-(5-phospho-beta-D-ribosyl)imidazole-4-carboxamido]succinate = 5-amino-1-(5-phospho-beta-D-ribosyl)imidazole-4-carboxamide + fumarate [RHEA:23920]
  N(6)-(1,2-dicarboxyethyl)-AMP = fumarate + AMP [RHEA:16853]

Sub-pathway: formate from 10-formyl-5,6,7,8-tetrahydrofolate
Step 1 of 1: formyltetrahydrofolate deformylase (EC 3.5.1.10). Genes: purU (DX912_02050, A0A3D8VJK8)
  (6R)-10-formyltetrahydrofolate + H2O = (6S)-5,6,7,8-tetrahydrofolate + formate + H(+) [RHEA:19833]
